L-lysine biosynthesis via DAP pathway in Sphingobacterium lactis

Class: Amino-acid biosynthesis. Proteins placed by automatic annotation (unreviewed entries).

Sub-pathway: (S)-tetrahydrodipicolinate from L-aspartate
Step 1 of 4: aspartate kinase (EC 2.7.2.4). Genes: SAMN05421877_106254 (A0A1H5Z4X2), SAMN05421877_11742 (A0A1H6CMZ6)
  L-aspartate + ATP = 4-phospho-L-aspartate + ADP [RHEA:23776]
Step 1 of 4: aspartate kinase (EC 2.7.2.4); homoserine dehydrogenase (EC 1.1.1.3). Genes: SAMN05421877_104225 (A0A1H5X192)
  L-aspartate + ATP = 4-phospho-L-aspartate + ADP [RHEA:23776]
  L-homoserine + NAD(+) = L-aspartate 4-semialdehyde + NADH + H(+) [RHEA:15757]
  L-homoserine + NADP(+) = L-aspartate 4-semialdehyde + NADPH + H(+) [RHEA:15761]
Step 2 of 4: aspartate-semialdehyde dehydrogenase (EC 1.2.1.11). Genes: asd (SAMN05421877_101395, A0A1H5SVB0)
  L-aspartate 4-semialdehyde + phosphate + NADP(+) = 4-phospho-L-aspartate + NADPH + H(+) [RHEA:24284]
Step 3 of 4: 4-hydroxy-tetrahydrodipicolinate synthase (EC 4.3.3.7). Genes: dapA (SAMN05421877_105219, A0A1H5Y4E9)
  L-aspartate 4-semialdehyde + pyruvate = (2S,4S)-4-hydroxy-2,3,4,5-tetrahydrodipicolinate + H2O + H(+) [RHEA:34171]
Step 4 of 4: 4-hydroxy-tetrahydrodipicolinate reductase (EC 1.17.1.8). Genes: dapB (SAMN05421877_101324, A0A1H5SPN0)
  (S)-2,3,4,5-tetrahydrodipicolinate + NADP(+) + H2O = (2S,4S)-4-hydroxy-2,3,4,5-tetrahydrodipicolinate + NADPH + H(+) [RHEA:35331]
  (S)-2,3,4,5-tetrahydrodipicolinate + NAD(+) + H2O = (2S,4S)-4-hydroxy-2,3,4,5-tetrahydrodipicolinate + NADH + H(+) [RHEA:35323]

Sub-pathway: DL-2,6-diaminopimelate from LL-2,6-diaminopimelate
Step 1 of 1: diaminopimelate epimerase (EC 5.1.1.7). Genes: dapF (SAMN05421877_101309, A0A1H5SLH2)
  (2S,6S)-2,6-diaminopimelate = meso-2,6-diaminopimelate [RHEA:15393]

Sub-pathway: L-lysine from DL-2,6-diaminopimelate
Step 1 of 1: diaminopimelate decarboxylase (EC 4.1.1.20). Genes: lysA (SAMN05421877_106253, A0A1H5Z503)
  meso-2,6-diaminopimelate + H(+) = L-lysine + CO2 [RHEA:15101]
